Nutrient uptake > nitrogen assimilation > ammonium assimilation > glutamine synthetase activities > plastidial glutamine synthetase (GLN2)
Secale cereale, MapMan bin assignment (PLAZA 5.0)

Identifier: 25.1.4.1.2
Parent bin: Nutrient uptake > nitrogen assimilation > ammonium assimilation > glutamine synthetase activities

Genes assigned to this bin (1):
- GWHGASIY002579
